Menaquinone biosynthesis in Sphingobium indicum UT26S

Genome GCF_000091125.1 (Alphaproteobacteria); 4 of 12 orthologous groups present.

- MenH, 2-succinyl-6-hydroxy-2,4-cyclohexadiene-1-carboxylate synthase (COG0596; EC 4.2.99.20): SJA_RS01625 (WP_013038951.1, 251 aa), SJA_RS03495 (WP_013039252.1, 317 aa), SJA_RS06440 (WP_013039756.1, 272 aa), SJA_RS07500 (WP_013039937.1, 289 aa), SJA_RS08000 (WP_013040012.1, 253 aa), SJA_RS09285 (WP_013040256.1, 296 aa), SJA_RS09335 (WP_013040267.1, 319 aa), SJA_RS10350 (WP_013040452.1, 290 aa), SJA_RS11945 (WP_013040711.1, 262 aa), SJA_RS12005 (WP_013040724.1, 273 aa), SJA_RS13845 (WP_013041046.1, 278 aa), SJA_RS14960 (WP_013041261.1, 282 aa), SJA_RS18660 (WP_013053975.1, 325 aa), SJA_RS20170 (WP_218847786.1, 266 aa), SJA_RS20990 (WP_081440638.1, 333 aa)
- MenE/FadK, O-succinylbenzoic acid-CoA ligase (COG0318; EC 6.2.1.26): SJA_RS00725 (WP_013038799.1, 521 aa), SJA_RS01810 (WP_013039000.1, 508 aa), SJA_RS05890 (WP_013039670.1, 568 aa), SJA_RS06620 (WP_013039795.1, 518 aa), SJA_RS07070 (WP_041385838.1, 503 aa), SJA_RS08845 (WP_007686272.1, 547 aa), SJA_RS15740 (WP_013041403.1, 573 aa), SJA_RS16845 (WP_013053635.1, 1131 aa), SJA_RS18445 (WP_013053930.1, 509 aa), SJA_RS18600 (WP_013053961.1, 484 aa), SJA_RS18670 (WP_253720730.1, 492 aa), SJA_RS19400 (WP_013054100.1, 600 aa)
- FadM, 1,4-dihydroxy-2-naphthoyl-CoA hydrolase (COG0824; EC 3.1.2.28): SJA_RS00760 (WP_013038806.1, 132 aa), SJA_RS03840 (WP_013039308.1, 145 aa), SJA_RS11280 (WP_013040605.1, 145 aa), SJA_RS16125 (WP_007684321.1, 156 aa)
- MtnN, Futalosine hydrolase (COG0775; EC 3.2.2.26): SJA_RS07995 (WP_013040011.1, 484 aa), SJA_RS14425 (WP_007682707.1, 200 aa)
Not found in this genome: MenF (COG1169), MenD (COG1165), MenC (COG1441), MenB (COG0447), MenA (COG1575), MqnA (COG1427), Add (COG1816), MqnD (COG2107)
